Organism: Hymenobacter wooponensis. Proteins placed by automatic annotation (unreviewed entries).

Sub-pathway: dimethylallyl diphosphate from (2E)-4-hydroxy-3-methylbutenyl diphosphate
Step 1 of 1: 4-hydroxy-3-methylbut-2-enyl diphosphate reductase (EC 1.17.7.4). Genes: ispH (EU557_05140, A0A4Z0MVB4)
  isopentenyl diphosphate + 2 oxidized [2Fe-2S]-[ferredoxin] + H2O = (2E)-4-hydroxy-3-methylbut-2-enyl diphosphate + 2 reduced [2Fe-2S]-[ferredoxin] + 2 H(+) [RHEA:24488]
  dimethylallyl diphosphate + 2 oxidized [2Fe-2S]-[ferredoxin] + H2O = (2E)-4-hydroxy-3-methylbut-2-enyl diphosphate + 2 reduced [2Fe-2S]-[ferredoxin] + 2 H(+) [RHEA:24825]
Step 1 of 1: 4-hydroxy-3-methylbut-2-enyl diphosphate reductase (EC 1.17.7.4). Genes: ispH (EU557_02450, A0A4Z0MS80)
  dimethylallyl diphosphate + 2 oxidized [2Fe-2S]-[ferredoxin] + H2O = (2E)-4-hydroxy-3-methylbut-2-enyl diphosphate + 2 reduced [2Fe-2S]-[ferredoxin] + 2 H(+) [RHEA:24825]
  isopentenyl diphosphate + 2 oxidized [2Fe-2S]-[ferredoxin] + H2O = (2E)-4-hydroxy-3-methylbut-2-enyl diphosphate + 2 reduced [2Fe-2S]-[ferredoxin] + 2 H(+) [RHEA:24488]

Pathway: dimethylallyl diphosphate biosynthesis (isoprenoid biosynthesis) in Hymenobacter wooponensis.
